Protein pupylation in Paractinoplanes atraurantiacus

Class: Protein modification. Proteins placed by automatic annotation (unreviewed entries).

Other members. Genes: pafA (SAMN05421748_106289, A0A285I3J0)
